External stimuli response > virus > virus infection
Oryza sativa Japonica Group, MapMan bin assignment (MapMan store resource 541)

Identifier: 26.11.3
Parent bin: External stimuli response > virus
Child terms with annotated genes: External stimuli response > virus > virus infection > susceptibility factor (EXA1) (1); External stimuli response > virus > virus infection > resistance factor (BTR1) (1)

External stimuli response > virus > virus infection > susceptibility factor (EXA1) (1):
- LOC4342361 (protein ESSENTIAL FOR POTEXVIRUS ACCUMULATION 1)

External stimuli response > virus > virus infection > resistance factor (BTR1) (1):
LOC4331186
